Prevotella denticola F0115
==========================

Carbohydrate-active enzymes of this genome, by CAZy family (locus or protein name [GenBank protein]).
Taxonomy ID: 28129
Lineage: cellular organisms; Bacteria; Pseudomonadati; FCB group; Bacteroidota/Chlorobiota group; Bacteroidota; Bacteroidia; Bacteroidales; Prevotellaceae; Prevotella
Glycoside Hydrolases (GH) in 60 proteins; GlycosylTransferases (GT) in 48 proteins; Carbohydrate Esterases (CE) in 3 proteins; Carbohydrate-Binding Modules (CBM) in 5 proteins

GH2 (3): J4866_07195 [QUB92723.1]; J4866_01620 [QUB93079.1]; J4866_09075 [QUB94233.1]
GH3 (1): J4866_07680 [QUB93992.1]
GH13 (8): J4866_06420 [QUB92579.1]; J4866_11905 [QUB93907.1]; J4866_06430 (PulA) [QUB92581.1]; J4866_03520 [QUB93419.1]; J4866_04965 [QUB92325.1]; J4866_00300 [QUB92844.1]; J4866_06380 [QUB92572.1]; J4866_06435 [QUB92582.1]
GH16 (2): J4866_10045 [QUB93570.1]; J4866_07295 [QUB92741.1]
GH18 (2): J4866_00730 [QUB92922.1]; J4866_04785 [QUB92293.1]
GH18+CE4+GT2 (1): J4866_04010 [QUB92146.1]
GH20 (2): J4866_09385 [QUB94292.1]; J4866_11400 [QUB93810.1]
GH24 (2): J4866_02810 [QUB93295.1]; J4866_08695 [QUB94165.1]
GH25 (5): J4866_09725 [QUB94355.1]; J4866_08090 [QUB94066.1]; J4866_03885 [QUB92123.1]; J4866_08085 [QUB94065.1]; J4866_03675 [QUB93449.1]
GH26 (1): J4866_12250 [QUB93961.1]
GH27 (1): J4866_00225 [QUB92829.1]
GH29 (3): J4866_05000 [QUB92332.1]; J4866_11880 [QUB93902.1]; J4866_01355 [QUB93030.1]
GH31 (1): J4866_07075 [QUB92700.1]
GH32 (3): J4866_06650 [QUB92623.1]; J4866_06680 [QUB92629.1]; J4866_06655 [QUB92624.1]
GH33 (1): J4866_11955 [QUB93916.1]
GH37 (1): J4866_05010 [QUB92334.1]
GH43 (2): J4866_07685 [QUB93993.1]; J4866_07675 [QUB93991.1]
GH53 (1): J4866_11670 [QUB93862.1]
GH57 (1): J4866_02430 [QUB93228.1]
GH73+CBM50 (1): J4866_03100 [QUB93346.1]
GH84 (1): J4866_07085 [QUB92702.1]
GH85 (2): J4866_07770 [QUB94009.1]; J4866_07765 [QUB94008.1]
GH92 (5): J4866_10020 [QUB93565.1]; J4866_09380 [QUB94291.1]; J4866_08500 [QUB94137.1]; J4866_08510 [QUB94413.1]; J4866_09390 [QUB94293.1]
GH95 (1): J4866_04835 [QUB93527.1]
GH97 (2): J4866_04995 [QUB92331.1]; J4866_06635 [QUB92620.1]
GH109 (1): J4866_11925 [QUB93910.1]
GH125 (1): J4866_03605 [QUB93435.1]
GH130 (2): J4866_09395 [QUB94294.1]; J4866_12255 [QUB94447.1]
GH133 (1): J4866_02440 [QUB93230.1]
GH182 (1): J4866_07690 [QUB93994.1]
GT2 (20): J4866_10055 [QUB94427.1]; J4866_08325 [QUB94105.1]; J4866_04300 [QUB92198.1]; J4866_05050 [QUB92339.1]; J4866_03140 [QUB93353.1]; J4866_05210 [QUB92364.1]; J4866_05065 [QUB92342.1]; J4866_09685 [QUB94347.1]; J4866_06260 [QUB92550.1]; J4866_11515 [QUB93833.1]; J4866_07390 [QUB92760.1]; J4866_10565 [QUB93663.1]; J4866_07360 [QUB92754.1]; J4866_05060 [QUB92341.1]; J4866_02120 [QUB93170.1]; J4866_07160 [QUB92716.1]; J4866_00970 [QUB92965.1]; J4866_03170 [QUB93358.1]; J4866_05940 [QUB92491.1]; J4866_05975 [QUB92497.1]
GT3 (1): J4866_00105 [QUB92809.1]
GT4 (9): J4866_10040 [QUB93569.1]; J4866_02435 [QUB93229.1]; J4866_00005 [QUB92794.1]; J4866_07395 [QUB92761.1]; J4866_06265 [QUB92551.1]; J4866_03130 [QUB93351.1]; J4866_07385 [QUB92759.1]; J4866_03135 [QUB93352.1]; J4866_03175 [QUB93359.1]
GT5 (1): J4866_09950 (fragment) [QUB93551.1]
GT19 (1): J4866_01555 (LpxB) [QUB93067.1]
GT26 (1): J4866_10025 [QUB93566.1]
GT28 (1): J4866_06140 (MurG) [QUB92528.1]
GT30 (1): J4866_05670 [QUB92445.1]
GT32 (1): J4866_10065 [QUB93573.1]
GT35 (1): J4866_00110 (GlgP) [QUB92810.1]
GT51 (3): J4866_09495 [QUB94312.1]; J4866_10315 (MtgA) [QUB93619.1]; J4866_10425 [QUB93639.1]
GT119 (2): J4866_08440 [QUB94126.1]; J4866_06135 [QUB92527.1]
GT122 (1): J4866_03150 [QUB93355.1]
GTnc (4): J4866_10530 [QUB93657.1]; J4866_04820 [QUB92298.1]; J4866_04825 [QUB92299.1]; J4866_03155 [QUB93356.1]
CE4 (1): J4866_04250 [QUB92189.1]
CE11 (1): J4866_10410 [QUB93637.1]
CBM20+GH77 (1): J4866_06425 [QUB92580.1]
CBM50 (2): J4866_06500 [QUB92593.1]; J4866_04610 [QUB92258.1]
CBMnc (1): J4866_08505 [QUB94138.1]